DNA damage response > homologous recombination repair (HR) > Smc5-Smc6 complex > NSE1-NSE3-NSE4 subcomplex > component NSE3
Davidia involucrata, MapMan bin assignment (PLAZA 5.0)

Identifier: 14.3.6.2.3
Parent bin: DNA damage response > homologous recombination repair (HR) > Smc5-Smc6 complex > NSE1-NSE3-NSE4 subcomplex

Genes assigned to this bin (1):
- Dinv32268
